3-deoxy-D-manno-octulosonate biosynthesis in Zhouia amylolytica AD3

Class: Carbohydrate biosynthesis. Proteins placed by automatic annotation (unreviewed entries).

Sub-pathway: 3-deoxy-D-manno-octulosonate from D-ribulose 5-phosphate
Step 2 of 3: 3-deoxy-8-phosphooctulonate synthase (EC 2.5.1.55). Genes: P278_09300 (W2UQC6)
  D-arabinose 5-phosphate + phosphoenolpyruvate + H2O = 3-deoxy-alpha-D-manno-2-octulosonate-8-phosphate + phosphate [RHEA:14053]
